Pathway: Fructose and mannose metabolism - Ascochyta rabiei
KEGG pathway arab00051
Organism: Ascochyta rabiei (Eukaryotes > Fungi > Ascomycetes > Dothideomycetes)
The steps and any description are KEGG's general ones. This genome's genes are matched to them by orthology.
Class: Metabolism > Carbohydrate metabolism

GDP-Man biosynthesis, Man => GDP-Man (module M01015, complete in this genome):
1) D-Mannose => D-Mannose 6-phosphate. ATP + D-Mannose <=> ADP + D-Mannose 6-phosphate (R01326, EC 2.7.1.1). Catalysed by hexokinase: EKO05_0000497, EKO05_0004858, EKO05_0006417, EKO05_0009569.
2) D-Mannose 6-phosphate <=> D-Mannose 1-phosphate (R01818, EC 5.4.2.8). Catalysed by phosphomannomutase: EKO05_0008311.
3) D-Mannose 1-phosphate => GDP-mannose. GTP + D-Mannose 1-phosphate <=> Diphosphate + GDP-mannose (R00885, EC 2.7.7.13). Catalysed by mannose-1-phosphate guanylyltransferase: EKO05_0005604, EKO05_0005903.

Further reactions:
- D-Fructose 6-phosphate <=> D-Mannose 6-phosphate. D-Mannose 6-phosphate <=> D-Fructose 6-phosphate (R00772, EC 5.3.1.8). Catalysed by mannose-6-phosphate isomerase: EKO05_0006470, EKO05_0007634.
- D-Fructose => D-Fructose 6-phosphate. ATP + D-Fructose <=> ADP + D-Fructose 6-phosphate (R00760, EC 2.7.1.1). Catalysed by hexokinase: EKO05_0000497, EKO05_0004858, EKO05_0006417, EKO05_0009569.
- D-Fructose 6-phosphate => D-Fructose 1,6-bisphosphate. ATP + D-Fructose 6-phosphate <=> ADP + D-Fructose 1,6-bisphosphate (R00756, EC 2.7.1.11). Catalysed by 6-phosphofructokinase 1: EKO05_0004652.
- D-Fructose 1,6-bisphosphate => D-Fructose 6-phosphate. D-Fructose 1,6-bisphosphate + H2O <=> D-Fructose 6-phosphate + Orthophosphate (R00762, EC 3.1.3.11). Catalysed by fructose-1,6-bisphosphatase I: EKO05_0005970.
- D-Fructose 1,6-bisphosphate <=> D-Glyceraldehyde 3-phosphate. D-Fructose 1,6-bisphosphate <=> Glycerone phosphate + D-Glyceraldehyde 3-phosphate (R01068, EC 4.1.2.13). Catalysed by fructose-bisphosphate aldolase, class II: EKO05_0004438, EKO05_0005154, EKO05_0010612.
- D-Glyceraldehyde 3-phosphate <=> Glycerone phosphate (R01015, EC 5.3.1.1). Catalysed by triosephosphate isomerase (TIM): EKO05_0005231, EKO05_0011103.
- D-Fructose 6-phosphate => beta-D-Fructose 2,6-bisphosphate. ATP + D-Fructose 6-phosphate <=> ADP + beta-D-Fructose 2,6-bisphosphate (R13202, EC 2.7.1.105). Catalysed by 6-phosphofructo-2-kinase: EKO05_0008578.
- beta-D-Fructose 2,6-bisphosphate => D-Fructose 6-phosphate. beta-D-Fructose 2,6-bisphosphate + H2O <=> D-Fructose 6-phosphate + Orthophosphate (R00763, EC 3.1.3.46). Catalysed by 6-phosphofructo-2-kinase / fructose-2,6-biphosphatase 2: EKO05_0006387; 6-phosphofructo-2-kinase / fructose-2,6-biphosphatase 4: EKO05_0007919.
- D-Fructose => D-Fructose 1-phosphate. ATP + D-Fructose <=> ADP + D-Fructose 1-phosphate (R00866, EC 2.7.1.3). Catalysed by ketohexokinase: EKO05_0004543.
- D-Fructose 1-phosphate <=> Glycerone phosphate + D-Glyceraldehyde (R02568, EC 4.1.2.13). Catalysed by fructose-bisphosphate aldolase, class II: EKO05_0004438, EKO05_0005154, EKO05_0010612.
- D-Glyceraldehyde => D-Glyceraldehyde 3-phosphate. ATP + D-Glyceraldehyde <=> ADP + D-Glyceraldehyde 3-phosphate (R01059, EC 2.7.1.28). Catalysed by triose/dihydroxyacetone kinase / FAD-AMP lyase (cyclizing): EKO05_0005282, EKO05_0007737.
- 1,4-beta-D-Mannan => D-Mannose. 1,4-beta-D-Mannan + (n-1) H2O <=> n D-Mannose (R01332, EC 3.2.1.78). Catalysed by mannan endo-1,4-beta-mannosidase: EKO05_0011183; mannan endo-1,4-beta-mannosidase: EKO05_0000107, EKO05_0000248, EKO05_0002705, EKO05_0006607.
- GDP-mannose => 2-(alpha-D-Mannosyl)-3-phosphoglycerate. GDP-mannose + 3-Phospho-D-glycerate <=> GDP + 2-(alpha-D-Mannosyl)-3-phosphoglycerate (R05768, EC 2.4.1.217). Catalysed by mannosyl-3-phosphoglycerate synthase: EKO05_0010263.
- L-Rhamnofuranose => L-Rhamnono-1,4-lactone. L-Rhamnofuranose + NAD+ <=> L-Rhamnono-1,4-lactone + NADH + H+ (R03942, EC 1.1.1.173). Catalysed by L-rhamnose 1-dehydrogenase: EKO05_0003752.
- L-Rhamnono-1,4-lactone => L-Rhamnonate. L-Rhamnono-1,4-lactone + H2O <=> L-Rhamnonate (R03772, EC 3.1.1.65). Catalysed by L-rhamnono-1,4-lactonase: EKO05_0003753.
- L-Rhamnonate => 2-Dehydro-3-deoxy-L-rhamnonate. L-Rhamnonate <=> 2-Dehydro-3-deoxy-L-rhamnonate + H2O (R03774, EC 4.2.1.90). Catalysed by L-rhamnonate dehydratase: EKO05_0003847.
- 2-Dehydro-3-deoxy-L-rhamnonate => (S)-Lactaldehyde. 2-Dehydro-3-deoxy-L-rhamnonate <=> (S)-Lactaldehyde + Pyruvate (R02261, EC 4.1.2.53). Catalysed by 2-keto-3-deoxy-L-rhamnonate aldolase: EKO05_0000414.
- ADP-mannose => D-Mannose 1-phosphate. ADP-mannose + H2O <=> AMP + D-Mannose 1-phosphate (R02677, EC 3.6.1.21). Catalysed by ADP-sugar diphosphatase: EKO05_0007730, EKO05_0011330.
- D-Sorbitol <=> D-Fructose. D-Sorbitol + NAD+ <=> D-Fructose + NADH + H+ (R00875, EC 1.1.1.14). Catalysed by L-iditol 2-dehydrogenase: EKO05_0006324, EKO05_0011348.
- D-Allose 6-phosphate <=> D-Allulose 6-phosphate (R09030, EC 5.3.1.6). Catalysed by ribose 5-phosphate isomerase B: EKO05_0011003.
- L-Sorbose => D-Sorbitol. D-Sorbitol + NADP+ <=> L-Sorbose + NADPH + H+ (R07346, EC 1.1.1.289). Catalysed by sorbose reductase: EKO05_0010503.
- L-Rhamnose => L-Rhamnono-1,4-lactone. L-Rhamnose + NADP+ <=> L-Rhamnono-1,4-lactone + NADPH + H+ (R10788, EC 1.1.1.377, 1.1.1.378). Catalysed by L-rhamnose 1-dehydrogenase: EKO05_0003752.
- L-Rhamnose => L-Rhamnono-1,4-lactone. L-Rhamnose + NAD+ <=> L-Rhamnono-1,4-lactone + NADH + H+ (R10995, EC 1.1.1.378). Catalysed by L-rhamnose 1-dehydrogenase: EKO05_0003752.
- D-Mannitol 1-phosphate <=> D-Fructose 6-phosphate. D-Mannitol 1-phosphate + NAD+ <=> D-Fructose 6-phosphate + NADH + H+ (R00758, EC 1.1.1.17). Catalysed by mannitol-1-phosphate 5-dehydrogenase: EKO05_0011189.
- Mannitol <=> D-Fructose. Mannitol + NAD+ <=> D-Fructose + NADH + H+ (R00868, EC 1.1.1.67). Catalysed by mannitol 2-dehydrogenase: EKO05_0010727.
- Mannitol <=> D-Fructose. Mannitol + NADP+ <=> D-Fructose + NADPH + H+ (R00870, EC 1.1.1.138). Catalysed by mannitol 2-dehydrogenase (NADP+): EKO05_0010067.

Modules complete in this genome:
- GDP-Man biosynthesis, Man => GDP-Man (M01015)
- GDP-Man biosynthesis, Fru-6P => GDP-Man (M01000)
